# recombinase activating gene 2 deficiency

Organism: Mus musculus
Source: Rat Genome Database disease ontology annotations
Evidence codes: ISO sequence orthology

A severe combined immunodeficiency that is the result of a mutation on Chromosome 6 RAG2 gene involving genetic rearrangement of both the T- and B-lymphocyte receptor genes.

Genes annotated directly (1):
- Rag2 (recombination activating gene 2): ISO from ClinVar PMID:10777560

Identifier: DOID:0060012
Synonyms: RAG2 deficiency
Parent terms: is a severe combined immunodeficiency
